MapMan bin: RNA biosynthesis > RNA polymerase II-dependent transcription > transcription co-activation > MEDIATOR complex > tail module > component MED23
Species: Populus trichocarpa
Database: MapMan bin assignment (PLAZA 5.0)
Identifier: 15.3.4.4.3.7
Parent bin: RNA biosynthesis > RNA polymerase II-dependent transcription > transcription co-activation > MEDIATOR complex > tail module

Genes assigned to this bin (2):
- LOC7482905 (mediator of RNA polymerase II transcription subunit 23)
- Potri.010G108350
